L-tryptophan biosynthesis in Vreelandella subglaciescola

Class: Amino-acid biosynthesis. Proteins placed by automatic annotation (unreviewed entries).

Sub-pathway: L-tryptophan from chorismate
Step 1 of 5: anthranilate synthase (EC 4.1.3.27). Genes: trpE (SAMN05878437_2846, A0A1M7ILL3)
  chorismate + L-glutamine = anthranilate + pyruvate + L-glutamate + H(+) [RHEA:21732]
Step 2 of 5: anthranilate phosphoribosyltransferase (EC 2.4.2.18). Genes: trpD (SAMN05878437_2861, A0A1M7INE4)
  N-(5-phospho-beta-D-ribosyl)anthranilate + diphosphate = 5-phospho-alpha-D-ribose 1-diphosphate + anthranilate [RHEA:11768]
Step 3 of 5: phosphoribosylanthranilate isomerase (EC 5.3.1.24). Genes: trpF (SAMN05878437_0093, A0A1M7EB72)
  N-(5-phospho-beta-D-ribosyl)anthranilate = 1-(2-carboxyphenylamino)-1-deoxy-D-ribulose 5-phosphate [RHEA:21540]
Step 4 of 5: indole-3-glycerol-phosphate synthase (EC 4.1.1.48). Genes: trpC (SAMN05878437_2862, A0A1M7IMP6)
  1-(2-carboxyphenylamino)-1-deoxy-D-ribulose 5-phosphate + H(+) = (1S,2R)-1-C-(indol-3-yl)glycerol 3-phosphate + CO2 + H2O [RHEA:23476]
Step 5 of 5: tryptophan synthase (EC 4.2.1.20). Genes: trpB (SAMN05878437_0094, A0A1M7EB83), trpA (SAMN05878437_0095, A0A1M7EC24)
  (1S,2R)-1-C-(indol-3-yl)glycerol 3-phosphate + L-serine = D-glyceraldehyde 3-phosphate + L-tryptophan + H2O [RHEA:10532]
